Phytohormone action > abscisic acid > perception and signalling > signal transducer (KEG)
Glycine max, MapMan bin assignment (MapMan store resource 533)

Identifier: 11.1.2.4
Parent bin: Phytohormone action > abscisic acid > perception and signalling

Genes assigned to this bin (4):
- LOC100782956 (E3 ubiquitin-protein ligase KEG)
- LOC100777576 (E3 ubiquitin-protein ligase KEG)
- LOC100783181 (E3 ubiquitin-protein ligase KEG)
- glyma.04g134800
